A KEGG organism pathway
Organism: Planococcus halocryophilus (Prokaryotes > Bacteria > Bacilli > Planococcus)
The steps and any description are KEGG's general ones. This genome's genes are matched to them by orthology.

Reaction sequence 1:
1. D-Glyceraldehyde 3-phosphate + Pyruvate <=> 1-Deoxy-D-xylulose 5-phosphate. Pyruvate + D-Glyceraldehyde 3-phosphate <=> 1-Deoxy-D-xylulose 5-phosphate + CO2 (R05636, EC 2.2.1.7). Catalysed by 1-deoxy-D-xylulose-5-phosphate synthase: BBI08_03440.
2. 1-Deoxy-D-xylulose 5-phosphate => 2-C-Methyl-D-erythritol 4-phosphate. 2-C-Methyl-D-erythritol 4-phosphate + NADP+ <=> 1-Deoxy-D-xylulose 5-phosphate + NADPH + H+ (R05688, EC 1.1.1.267). Catalysed by 1-deoxy-D-xylulose-5-phosphate reductoisomerase: BBI08_06680.
3. 2-C-Methyl-D-erythritol 4-phosphate => 4-(Cytidine 5'-diphospho)-2-C-methyl-D-erythritol. 2-C-Methyl-D-erythritol 4-phosphate + CTP <=> 4-(Cytidine 5'-diphospho)-2-C-methyl-D-erythritol + Diphosphate (R05633, EC 2.7.7.60). Catalysed by 2-C-methyl-D-erythritol 4-phosphate cytidylyltransferase: BBI08_12995.
4. 4-(Cytidine 5'-diphospho)-2-C-methyl-D-erythritol => 2-Phospho-4-(cytidine 5'-diphospho)-2-C-methyl-D-erythritol. 4-(Cytidine 5'-diphospho)-2-C-methyl-D-erythritol + ATP <=> 2-Phospho-4-(cytidine 5'-diphospho)-2-C-methyl-D-erythritol + ADP (R05634, EC 2.7.1.148). Catalysed by 4-diphosphocytidyl-2-C-methyl-D-erythritol kinase: BBI08_12730.
5. 2-Phospho-4-(cytidine 5'-diphospho)-2-C-methyl-D-erythritol => 2-C-Methyl-D-erythritol 2,4-cyclodiphosphate. 2-Phospho-4-(cytidine 5'-diphospho)-2-C-methyl-D-erythritol <=> 2-C-Methyl-D-erythritol 2,4-cyclodiphosphate + CMP (R05637, EC 4.6.1.12). Catalysed by 2-C-methyl-D-erythritol 2,4-cyclodiphosphate synthase: BBI08_13000.
6. 2-C-Methyl-D-erythritol 2,4-cyclodiphosphate => 1-Hydroxy-2-methyl-2-butenyl 4-diphosphate. 2-C-Methyl-D-erythritol 2,4-cyclodiphosphate + 2 Reduced ferredoxin <=> 1-Hydroxy-2-methyl-2-butenyl 4-diphosphate + H2O + 2 Oxidized ferredoxin (R08689, EC 1.17.7.1). Catalysed by (E)-4-hydroxy-3-methylbut-2-enyl-diphosphate synthase: BBI08_03225. Alternatively: 1-Hydroxy-2-methyl-2-butenyl 4-diphosphate + H2O + Oxidized flavodoxin <=> 2-C-Methyl-D-erythritol 2,4-cyclodiphosphate + Reduced flavodoxin (R10859, EC 1.17.7.3). Catalysed by (E)-4-hydroxy-3-methylbut-2-enyl-diphosphate synthase: BBI08_03225.
7. 1-Hydroxy-2-methyl-2-butenyl 4-diphosphate => Isopentenyl diphosphate. 1-Hydroxy-2-methyl-2-butenyl 4-diphosphate + 2 Reduced ferredoxin + 2 H+ <=> Isopentenyl diphosphate + 2 Oxidized ferredoxin + H2O (R05884, EC 1.17.7.4). Catalysed by 4-hydroxy-3-methylbut-2-en-1-yl diphosphate reductase: BBI08_03190.
8. Isopentenyl diphosphate <=> Dimethylallyl diphosphate (R01123, EC 5.3.3.2). Catalysed by isopentenyl-diphosphate Delta-isomerase: BBI08_05910.

Reaction sequence 2:
1. Dimethylallyl diphosphate + Isopentenyl diphosphate => Geranyl diphosphate. Dimethylallyl diphosphate + Isopentenyl diphosphate <=> Diphosphate + Geranyl diphosphate (R01658, EC 2.5.1.1). Catalysed by geranylgeranyl diphosphate synthase, type II: BBI08_03435.
2. Geranyl diphosphate + Isopentenyl diphosphate => trans,trans-Farnesyl diphosphate. Geranyl diphosphate + Isopentenyl diphosphate <=> Diphosphate + trans,trans-Farnesyl diphosphate (R02003, EC 2.5.1.10). Catalysed by geranylgeranyl diphosphate synthase, type II: BBI08_03435.
3. trans,trans-Farnesyl diphosphate + Isopentenyl diphosphate => Geranylgeranyl diphosphate. trans,trans-Farnesyl diphosphate + Isopentenyl diphosphate <=> Diphosphate + Geranylgeranyl diphosphate (R02061, EC 2.5.1.29). Catalysed by geranylgeranyl diphosphate synthase, type II: BBI08_03435.

Further reactions:
- Acetyl-CoA <=> Acetoacetyl-CoA. 2 Acetyl-CoA <=> CoA + Acetoacetyl-CoA (R00238, EC 2.3.1.9). Catalysed by acetyl-CoA C-acetyltransferase: BBI08_06085, BBI08_09380.
- 1-Hydroxy-2-methyl-2-butenyl 4-diphosphate => Dimethylallyl diphosphate. Dimethylallyl diphosphate + 2 Oxidized ferredoxin + H2O <=> 1-Hydroxy-2-methyl-2-butenyl 4-diphosphate + 2 Reduced ferredoxin + 2 H+ (R08210, EC 1.17.7.4). Catalysed by 4-hydroxy-3-methylbut-2-en-1-yl diphosphate reductase: BBI08_03190.
- trans,trans-Farnesyl diphosphate => di-trans,poly-cis-Undecaprenyl diphosphate. trans,trans-Farnesyl diphosphate + 8 Isopentenyl diphosphate <=> di-trans,poly-cis-Undecaprenyl diphosphate + 8 Diphosphate (R06447, EC 2.5.1.31). Catalysed by undecaprenyl diphosphate synthase: BBI08_06690.
- trans,trans-Farnesyl diphosphate => all-trans-Heptaprenyl diphosphate. trans,trans-Farnesyl diphosphate + 4 Isopentenyl diphosphate <=> all-trans-Heptaprenyl diphosphate + 4 Diphosphate (R09247, EC 2.5.1.30). Catalysed by heptaprenyl diphosphate synthase component 1: BBI08_05870; heptaprenyl diphosphate synthase component 2: BBI08_05860.

Name of this pathway: Terpenoid backbone biosynthesis - Planococcus halocryophilus
KEGG pathway phc00900
Class: Metabolism > Metabolism of terpenoids and polyketides

Modules complete in this genome:
- C10-C20 isoprenoid biosynthesis, bacteria (M00364)
- C5 isoprenoid biosynthesis, non-mevalonate pathway (M00096)
